AGORA2 Bacillus paralicheniformis ATCC 9945a: Propanoate metabolism
Organism: Bacillus paralicheniformis ATCC 9945a
9 reactions and 17 genes.

- Acetoacetate + ATP + CoA => Acetoacetyl-CoA + AMP + Diphosphate in the cytosol. Acetoacetyl Coenzyme A:Acetate Coa-Transferase (EC 6.2.1.16), encoded by (BALI_RS06215 or BALI_RS10780 or BALI_RS12785 or BALI_RS15110 or BALI_RS05985 or BALI_RS01580 or BALI_RS12790 or BALI_RS12780) and (BALI_RS10780 or BALI_RS10725).
- 2-Oxobutanoate + CoA => Formate + Propanoyl-CoA in the cytosol. 2-Oxobutanoate formate lyase (EC 2.3.1.54), encoded by BALI_RS10665.
- H2O + Oxaloacetate + Propanoyl-CoA => 2-methylcitrate(3-) + CoA + H+ in the cytosol. 2-Methylcitrate Synthase (EC 2.3.3.5), encoded by BALI_RS20225.
- 2-methylcitrate(3-) => (Z)-but-2-ene-1,2,3-tricarboxylate + H2O in the cytosol. 2-methylcitrate dehydratase (EC 4.2.1.79), encoded by BALI_RS20230.
- (Z)-but-2-ene-1,2,3-tricarboxylate + H2O <=> (2S,3R)-3-hydroxybutane-1,2,3-tricarboxylate in the cytosol. 2-Methylisocitrate Dehydratase (EC 4.2.1.99), encoded by BALI_RS10260.
- (2S,3R)-3-hydroxybutane-1,2,3-tricarboxylate <=> Pyruvate + Succinate in the cytosol. methylisocitrate lyase (EC 4.1.3.30), encoded by BALI_RS20235.
- phosphate + Propanoyl-CoA => CoA + Propanoyl phosphate in the cytosol. Phosphate acetyltransferase (EC 2.3.1.8), encoded by BALI_RS19755.
- ADP + Propanoyl phosphate <=> ATP + Propionate in the cytosol. Propionate kinase (EC 2.7.2.1), encoded by BALI_RS15530.
- ATP + CoA + Propionate => ADP + phosphate + Propanoyl-CoA in the cytosol. Acetate Coenzyme A Ligase (ADP-Forming) (EC 6.2.1.13), encoded by unknown gene and BALI_RS15640.

Genes: BALI_RS06215, BALI_RS10780, BALI_RS12785, BALI_RS15110, BALI_RS05985, BALI_RS01580, BALI_RS12790, BALI_RS12780, BALI_RS10725, BALI_RS15640, BALI_RS20230, BALI_RS20235, BALI_RS20225, BALI_RS10260, BALI_RS10665, BALI_RS15530, BALI_RS19755